Organism: Carica papaya
Source: MapMan bin assignment (PLAZA 5.0)

Genes assigned to this bin (1):
- Cpa.g.sc52.151

MapMan bin: Amino acid metabolism > biosynthesis > pyruvate family > pyruvate-derived amino acids > leucine > 3-isopropylmalate dehydrogenase
Identifier: 4.1.3.2.5.3
Parent bin: Amino acid metabolism > biosynthesis > pyruvate family > pyruvate-derived amino acids > leucine
